# Lysine biosynthesis - Photorhabdus luminescens
KEGG pathway plui00300
Organism: Photorhabdus luminescens (Prokaryotes > Bacteria > Enterobacteria > Photorhabdus)
Projected from a reference pathway through KEGG orthologs, so not all of it need apply to this organism.
Class: Metabolism > Amino acid metabolism

Lysine biosynthesis, succinyl-DAP pathway, aspartate => lysine (module M00016, complete in this genome):
(1) L-Aspartate => 4-Phospho-L-aspartate. ATP + L-Aspartate <=> ADP + 4-Phospho-L-aspartate (R00480, EC 2.7.2.4). Catalysed by aspartate kinase: CE143_02470; bifunctional aspartokinase / homoserine dehydrogenase 1: CE143_03275; bifunctional aspartokinase / homoserine dehydrogenase 2: metL (CE143_24155).
(2) 4-Phospho-L-aspartate => L-Aspartate 4-semialdehyde. L-Aspartate 4-semialdehyde + Orthophosphate + NADP+ <=> 4-Phospho-L-aspartate + NADPH + H+ (R02291, EC 1.2.1.11). Catalysed by aspartate-semialdehyde dehydrogenase: asd (CE143_00040).
(3) L-Aspartate 4-semialdehyde => (2S,4S)-4-Hydroxy-2,3,4,5-tetrahydrodipicolinate. L-Aspartate 4-semialdehyde + Pyruvate <=> (2S,4S)-4-Hydroxy-2,3,4,5-tetrahydrodipicolinate + H2O (R10147, EC 4.3.3.7). Catalysed by 4-hydroxy-tetrahydrodipicolinate synthase: CE143_13965.
(4) (2S,4S)-4-Hydroxy-2,3,4,5-tetrahydrodipicolinate => 2,3,4,5-Tetrahydrodipicolinate. 2,3,4,5-Tetrahydrodipicolinate + NAD+ + H2O <=> (2S,4S)-4-Hydroxy-2,3,4,5-tetrahydrodipicolinate + NADH + H+ (R04198, EC 1.17.1.8). Catalysed by 4-hydroxy-tetrahydrodipicolinate reductase: CE143_03420. Alternatively: 2,3,4,5-Tetrahydrodipicolinate + NADP+ + H2O <=> (2S,4S)-4-Hydroxy-2,3,4,5-tetrahydrodipicolinate + NADPH + H+ (R04199, EC 1.17.1.8). Catalysed by 4-hydroxy-tetrahydrodipicolinate reductase: CE143_03420.
(5) 2,3,4,5-Tetrahydrodipicolinate => N-Succinyl-2-L-amino-6-oxoheptanedioate. Succinyl-CoA + 2,3,4,5-Tetrahydrodipicolinate + H2O <=> CoA + N-Succinyl-2-L-amino-6-oxoheptanedioate (R04365, EC 2.3.1.117). Catalysed by 2,3,4,5-tetrahydropyridine-2,6-dicarboxylate N-succinyltransferase: dapD (CE143_03765).
(6) N-Succinyl-2-L-amino-6-oxoheptanedioate <=> N-Succinyl-LL-2,6-diaminoheptanedioate. N-Succinyl-LL-2,6-diaminoheptanedioate + 2-Oxoglutarate <=> N-Succinyl-2-L-amino-6-oxoheptanedioate + L-Glutamate (R04475, EC 2.6.1.17). Catalysed by acetylornithine/N-succinyldiaminopimelate aminotransferase: CE143_01850.
(7) N-Succinyl-LL-2,6-diaminoheptanedioate => LL-2,6-Diaminoheptanedioate. N-Succinyl-LL-2,6-diaminoheptanedioate + H2O <=> Succinate + LL-2,6-Diaminoheptanedioate (R02734, EC 3.5.1.18). Catalysed by succinyl-diaminopimelate desuccinylase: CE143_13845.
(8) LL-2,6-Diaminoheptanedioate <=> meso-2,6-Diaminoheptanedioate (R02735, EC 5.1.1.7). Catalysed by diaminopimelate epimerase: CE143_23480.
(9) meso-2,6-Diaminoheptanedioate => L-Lysine. meso-2,6-Diaminoheptanedioate <=> L-Lysine + CO2 (R00451, EC 4.1.1.20). Catalysed by diaminopimelate decarboxylase: CE143_05930.

Further reactions:
  meso-2,6-Diaminoheptanedioate => UDP-N-acetylmuramoyl-L-alanyl-gamma-D-glutamyl-meso-2,6-diaminopimelate. ATP + UDP-N-acetylmuramoyl-L-alanyl-D-glutamate + meso-2,6-Diaminoheptanedioate <=> ADP + Orthophosphate + UDP-N-acetylmuramoyl-L-alanyl-gamma-D-glutamyl-meso-2,6-diaminopimelate (R02788, EC 6.3.2.13). Catalysed by UDP-N-acetylmuramoyl-L-alanyl-D-glutamate--2,6-diaminopimelate ligase: CE143_18470.
  UDP-N-acetylmuramoyl-L-alanyl-gamma-D-glutamyl-meso-2,6-diaminopimelate => UDP-N-acetylmuramoyl-L-alanyl-D-glutamyl-6-carboxy-L-lysyl-D-alanyl-D-alanine. ATP + UDP-N-acetylmuramoyl-L-alanyl-gamma-D-glutamyl-meso-2,6-diaminopimelate + D-Alanyl-D-alanine <=> ADP + Orthophosphate + UDP-N-acetylmuramoyl-L-alanyl-D-glutamyl-6-carboxy-L-lysyl-D-alanyl-D-alanine (R04617, EC 6.3.2.10). Catalysed by UDP-N-acetylmuramoyl-tripeptide--D-alanyl-D-alanine ligase: CE143_18465.
  L-Homoserine <=> L-Aspartate 4-semialdehyde. L-Homoserine + NAD+ <=> L-Aspartate 4-semialdehyde + NADH + H+ (R01773, EC 1.1.1.3). Catalysed by bifunctional aspartokinase / homoserine dehydrogenase 1: CE143_03275; bifunctional aspartokinase / homoserine dehydrogenase 2: metL.
  L-Homoserine <=> L-Aspartate 4-semialdehyde. L-Homoserine + NADP+ <=> L-Aspartate 4-semialdehyde + NADPH + H+ (R01775, EC 1.1.1.3). Catalysed by bifunctional aspartokinase / homoserine dehydrogenase 1: CE143_03275; bifunctional aspartokinase / homoserine dehydrogenase 2: metL.

Modules complete in this genome:
  Lysine biosynthesis, succinyl-DAP pathway, aspartate => lysine (M00016)
